Mycobacterium avium subsp. hominissuis OCU803
=============================================

Carbohydrate-active enzymes of this genome, by CAZy family (locus or protein name [GenBank protein]).
Taxonomy ID: 439334
Lineage: cellular organisms; Bacteria; Bacillati; Actinomycetota; Actinomycetes; Mycobacteriales; Mycobacteriaceae; Mycobacterium; Mycobacterium avium complex (MAC); Mycobacterium avium
Glycoside Hydrolases (GH) in 41 proteins; GlycosylTransferases (GT) in 57 proteins; Carbohydrate Esterases (CE) in 18 proteins; Carbohydrate-Binding Modules (CBM) in 5 proteins

GH3 (2): OCU803_004471 [BGQ75090.1]; OCU803_004543 [BGQ75162.1]
GH5 (2): OCU803_000307 [BGQ71055.1]; OCU803_003038 [BGQ73689.1]
GH6 (1): OCU803_000299 [BGQ71047.1]
GH13 (5): OCU803_002217 (TreY) [BGQ72895.1]; OCU803_004649 (TreS) [BGQ75266.1]; OCU803_002639 [BGQ73303.1]; OCU803_001628 [BGQ72330.1]; OCU803_001479 [BGQ72186.1]
GH15 (2): OCU803_001706 [BGQ72405.1]; OCU803_002330 [BGQ73005.1]
GH16 (2): OCU803_002712 [BGQ73375.1]; OCU803_004398 [BGQ75018.1]
GH38 (1): OCU803_004061 [BGQ74691.1]
GH57 (1): OCU803_003432 [BGQ74072.1]
GH65 (1): OCU803_003901 [BGQ74531.1]
GH76 (1): OCU803_004340 [BGQ74961.1]
GH77 (1): OCU803_002547 (MalQ) [BGQ73215.1]
GH92 (1): OCU803_004110 [BGQ74736.1]
GH172 (1): OCU803_000357 [BGQ71105.1]
GH176 (1): OCU803_000917 [BGQ71649.1]
GH178 (1): OCU803_002716 [BGQ73379.1]
GH183 (3): OCU803_000928 [BGQ71660.1]; OCU803_000305 [BGQ71053.1]; OCU803_000389 [BGQ71135.1]
GHnc (11): OCU803_002719 [BGQ73382.1]; OCU803_001349 [BGQ72064.1]; OCU803_004745 [BGQ75361.1]; OCU803_001147 [BGQ71867.1]; OCU803_002659 (RpfC) (fragment) [BGQ73323.1]; OCU803_003374 (fragment) [BGQ74016.1]; OCU803_000887 [BGQ71620.1]; OCU803_001131 [BGQ71852.1]; OCU803_001582 [BGQ72287.1]; OCU803_001648 [BGQ72348.1]; OCU803_000636 [BGQ71377.1]
GT1 (8): OCU803_002167 [BGQ72850.1]; OCU803_003201 [BGQ73847.1]; OCU803_003545 [BGQ74182.1]; OCU803_002162 [BGQ72846.1]; OCU803_002726 [BGQ73389.1]; OCU803_003230 [BGQ73875.1]; OCU803_001117 (fragment) [BGQ71838.1]; OCU803_001116 (fragment) [BGQ71837.1]
GT2 (10): OCU803_003785 (fragment) [BGQ74419.1]; OCU803_004025 (MftF) [BGQ74655.1]; OCU803_004161 [BGQ74784.1]; OCU803_002178 [BGQ72859.1]; OCU803_003636 [BGQ74271.1]; OCU803_000482 [BGQ71225.1]; OCU803_002170 [BGQ72853.1]; OCU803_003633 [BGQ74268.1]; OCU803_000229 [BGQ70982.1]; OCU803_000256 [BGQ71008.1]
GT4 (14): OCU803_004220 (MshA) [BGQ74843.1]; OCU803_003632 [BGQ74267.1]; OCU803_002718 [BGQ73381.1]; OCU803_001111 [BGQ71832.1]; OCU803_004494 [BGQ75113.1]; OCU803_003614 [BGQ74249.1]; OCU803_001883 [BGQ72576.1]; OCU803_001119 [BGQ71840.1]; OCU803_001952 [BGQ72641.1]; OCU803_003433 [BGQ74073.1]; OCU803_001336 (GlgA) [BGQ72051.1]; OCU803_002993 (PimB) [BGQ73645.1]; OCU803_000916 [BGQ71648.1]; OCU803_004142 [BGQ74766.1]
GT9 (2): OCU803_003637 [BGQ74272.1]; OCU803_003641 [BGQ74276.1]
GT20 (1): OCU803_000621 [BGQ71362.1]
GT28 (1): OCU803_002964 (MurG) [BGQ73616.1]
GT35 (1): OCU803_001480 (GlgP) [BGQ72187.1]
GT39 (1): OCU803_001100 [BGQ71821.1]
GT51 (2): OCU803_000440 (Pona2) [BGQ71184.1]; OCU803_000101 [BGQ70858.1]
GT53 (4): OCU803_000977 [BGQ71703.1]; OCU803_000244 [BGQ70997.1]; OCU803_000248 [BGQ71001.1]; OCU803_000243 (EmbB) [BGQ70996.1]
GT81 (1): OCU803_001332 [BGQ72047.1]
GT83 (2): OCU803_004397 [BGQ75017.1]; OCU803_002289 [BGQ72964.1]
GT85 (1): OCU803_000249 [BGQ71002.1]
GT87 (2): OCU803_001278 [BGQ71996.1]; OCU803_002986 [BGQ73638.1]
GT89 (1): OCU803_000232 (AftB) [BGQ70985.1]
GT119 (2): OCU803_002965 (FtsW) [BGQ73617.1]; OCU803_000022 [BGQ70785.1]
GTnc (4): OCU803_002173 [BGQ72855.1]; OCU803_003138 (AftC) [BGQ73785.1]; OCU803_001118 [BGQ71839.1]; OCU803_003631 [BGQ74266.1]
CE1 (4): OCU803_004646 (Ag85C) [BGQ75263.1]; OCU803_000233 (Ag85A) [BGQ70986.1]; OCU803_000234 [BGQ70987.1]; OCU803_002661 (Ag85B) [BGQ73325.1]
CE4 (1): OCU803_001204 [BGQ71923.1]
CE5 (10): OCU803_001613 [BGQ72316.1]; OCU803_000362 [BGQ71110.1]; OCU803_003090 [BGQ73738.1]; OCU803_002732 [BGQ73395.1]; OCU803_004682 [BGQ75299.1]; OCU803_002714 [BGQ73377.1]; OCU803_003944 [BGQ74574.1]; OCU803_003945 [BGQ74575.1]; OCU803_003837 [BGQ74471.1]; OCU803_002523 [BGQ73191.1]
CE9 (1): OCU803_003860 (NagA) [BGQ74492.1]
CE14 (2): OCU803_001192 (McA) [BGQ71911.1]; OCU803_001289 (MshB) [BGQ72007.1]
CBM2 (1): OCU803_002761 [BGQ73423.1]
CBM48+GH13 (4): OCU803_002216 (TreZ) [BGQ72894.1]; OCU803_002218 (GlgX) [BGQ72896.1]; OCU803_001478 (GlgB) [BGQ72185.1]; OCU803_003650 (GlgX) [BGQ74285.1]